Organism: Capsicum annuum
Source: MapMan bin assignment (PLAZA 5.0)

Genes assigned to this bin (14):
CAN.G1104.9, CAN.G149.18, CAN.G1830.12, CAN.G1844.2, CAN.G1900.1, CAN.G203.33, CAN.G203.36, CAN.G371.109, CAN.G472.11, CAN.G518.5, CAN.G554.9, CAN.G645.22, CAN.G645.23, CAN.G836.21

MapMan bin: Protein modification > phosphorylation > TKL protein kinase superfamily > protein kinase (WAK/WAKL)
Identifier: 18.4.1.25
Parent bin: Protein modification > phosphorylation > TKL protein kinase superfamily
